Carbohydrate-active enzymes of one genome, by CAZy family (locus or protein name [GenBank protein]).
Glycoside Hydrolases (GH) in 24 proteins; GlycosylTransferases (GT) in 33 proteins; Carbohydrate Esterases (CE) in 2 proteins; Carbohydrate-Binding Modules (CBM) in 6 proteins

GH1
  H9L17_04530 [QNN47419.1]
GH2
  H9L17_09140 [QNN45397.1]
GH3
  H9L17_07355 [QNN47931.1]
  H9L17_14915 (NagZ) [QNN46433.1]
GH9
  H9L17_10955 [QNN45721.1]
GH13
  H9L17_14455 [QNN46350.1]
  H9L17_14460 [QNN46351.1]
GH15
  H9L17_13575 [QNN46189.1]
GH16
  H9L17_07360 [QNN47932.1]
GH20
  H9L17_08765 [QNN45329.1]
  H9L17_15590 [QNN46559.1]
GH23
  H9L17_11195 [QNN45757.1]
  H9L17_03045 [QNN47148.1]
GH23+CBM50
  H9L17_03500 [QNN47228.1]
GH31+CBM32+CBM51
  H9L17_07200 [QNN47903.1]
GH47
  H9L17_09135 [QNN45396.1]
GH63
  H9L17_08670 (fragment) [QNN45311.1]
GH73
  H9L17_00550 (FlgJ) [QNN46720.1]
GH92
  H9L17_09000 [QNN45371.1]
  H9L17_09165 [QNN45402.1]
GH97
  H9L17_14465 [QNN46352.1]
GH103
  H9L17_09355 (MltB) [QNN45438.1]
GH109
  H9L17_07190 [QNN47901.1]
GHnc
  H9L17_04365 (MltG) [QNN47391.1]
GT2
  H9L17_10780 [QNN45687.1]
  H9L17_07460 [QNN47950.1]
  H9L17_10515 [QNN45639.1]
  H9L17_06830 [QNN47832.1]
  H9L17_09935 [QNN45540.1]
  H9L17_00525 [QNN46715.1]
  H9L17_05285 [QNN47553.1]
  H9L17_11545 [QNN45823.1]
  H9L17_10790 [QNN45689.1]
GT2+GTnc
  H9L17_00520 [QNN46714.1]
  H9L17_06875 [QNN48146.1]
GT4
  H9L17_06505 [QNN47774.1]
  H9L17_02005 [QNN46968.1]
  H9L17_10785 [QNN45688.1]
  H9L17_06890 [QNN47843.1]
  H9L17_01775 [QNN46924.1]
GT9
  H9L17_04570 [QNN47425.1]
GT19
  H9L17_13030 (LpxB) [QNN46098.1]
GT20
  H9L17_13580 (OtsA) [QNN48242.1]
GT28
  H9L17_10705 (MurG) [QNN48204.1]
GT30
  H9L17_06490 (WaaA) [QNN47772.1]
GT51
  H9L17_11550 (MrcB) [QNN45824.1]
  H9L17_06200 [QNN47720.1]
  H9L17_05290 (MtgA) [QNN47554.1]
  H9L17_01565 (PbpC) [QNN46890.1]
GT119
  H9L17_10700 (FtsW) [QNN45672.1]
  H9L17_09350 (RodA) [QNN45437.1]
GT121
  H9L17_06500 [QNN47773.1]
GTnc
  H9L17_10510 [QNN48201.1]
  H9L17_10795 (fragment) [QNN45690.1]
  H9L17_02020 [QNN46971.1]
CE9
  H9L17_08730 (NagA) [QNN45323.1]
CE11
  H9L17_10735 [QNN45678.1]
CBM50
  H9L17_12760 [QNN46048.1]
  H9L17_07855 [QNN48022.1]
  H9L17_08190 [QNN45228.1]

This is Thermomonas brevis KACC 16975.